Organism: Marchantia polymorpha
Source: MapMan bin assignment (PLAZA 5.0)

Deubiquitinase (1):
Mapoly0179s0015

Deubiquitinase recruiting protein (1):
Mapoly0004s0114

MapMan bin: Vesicle trafficking > endocytic trafficking > ubiquitylated cargo adaptation > cargo deubiquitination
Identifier: 22.4.3.2
Parent bin: Vesicle trafficking > endocytic trafficking > ubiquitylated cargo adaptation
Child terms with annotated genes: Vesicle trafficking > endocytic trafficking > ubiquitylated cargo adaptation > cargo deubiquitination > deubiquitinase (AMSH) (1); Vesicle trafficking > endocytic trafficking > ubiquitylated cargo adaptation > cargo deubiquitination > deubiquitinase recruiting protein (BRO1) (1)
